A KEGG organism pathway
Organism: Thiobacillus sedimenti (Prokaryotes > Bacteria > Betaproteobacteria > Thiobacillus)
Genes are placed on KEGG's reference pathway by orthology. The organism may not use every step.
Only part of this genome's gene assignments is listed here.

Reactions
- Geranylgeranyl diphosphate => Prephytoene diphosphate. 2 Geranylgeranyl diphosphate <=> Diphosphate + Prephytoene diphosphate (R02065, EC 2.5.1.32). Catalysed by 15-cis-phytoene synthase: hpnD (VA613_08585).
- Prephytoene diphosphate => 15-cis-Phytoene. Prephytoene diphosphate <=> Diphosphate + 15-cis-Phytoene (R04218, EC 2.5.1.32). Catalysed by 15-cis-phytoene synthase: hpnD.
- Prephytoene diphosphate => 15-cis-Phytoene. Prephytoene diphosphate <=> all-trans-Phytoene + Diphosphate (R07270, EC 2.5.1.32). Catalysed by 15-cis-phytoene synthase: hpnD.

This pathway is Carotenoid biosynthesis - Thiobacillus sedimenti.
KEGG pathway tsw00906
Class: Metabolism > Metabolism of terpenoids and polyketides
